Monobactam biosynthesis - Euzebya pacifica
KEGG pathway euz00261
Organism: Euzebya pacifica (Prokaryotes > Bacteria > Actinomycetota > Euzebya)
Projected from a reference pathway through KEGG orthologs, so not all of it need apply to this organism.
Class: Metabolism > Biosynthesis of other secondary metabolites

## Reactions
* L-4-Hydroxyphenylglycine + L-Arginine + L-Serine => Nocardicin G. 5 ATP + 3 L-4-Hydroxyphenylglycine + L-Arginine + L-Serine + H2O <=> 5 AMP + 5 Diphosphate + Nocardicin G + L-4-Hydroxyphenylglycyl-L-arginine (R10880). Catalysed by MbtH protein: DVS28_a4663.
* L-Aspartate => 4-Phospho-L-aspartate. ATP + L-Aspartate <=> ADP + 4-Phospho-L-aspartate (R00480, EC 2.7.2.4). Catalysed by aspartate kinase: DVS28_a0618.
* Sulfate => Adenylyl sulfate. ATP + Sulfate <=> Diphosphate + Adenylyl sulfate (R00529, EC 2.7.7.4). Catalysed by bifunctional enzyme CysN/CysC: DVS28_a3525; sulfate adenylyltransferase subunit 2: DVS28_a3522; sulfate adenylyltransferase: DVS28_a0781.
* Pyruvate + L-Aspartate 4-semialdehyde => (2S,4S)-4-Hydroxy-2,3,4,5-tetrahydrodipicolinate. L-Aspartate 4-semialdehyde + Pyruvate <=> (2S,4S)-4-Hydroxy-2,3,4,5-tetrahydrodipicolinate + H2O (R10147, EC 4.3.3.7). Catalysed by 4-hydroxy-tetrahydrodipicolinate synthase: DVS28_a0894, DVS28_a3348.
* (2S,4S)-4-Hydroxy-2,3,4,5-tetrahydrodipicolinate => 2,3,4,5-Tetrahydrodipicolinate. 2,3,4,5-Tetrahydrodipicolinate + NAD+ + H2O <=> (2S,4S)-4-Hydroxy-2,3,4,5-tetrahydrodipicolinate + NADH + H+ (R04198, EC 1.17.1.8). Catalysed by 4-hydroxy-tetrahydrodipicolinate reductase: DVS28_a3357, DVS28_a4158.
* (2S,4S)-4-Hydroxy-2,3,4,5-tetrahydrodipicolinate => 2,3,4,5-Tetrahydrodipicolinate. 2,3,4,5-Tetrahydrodipicolinate + NADP+ + H2O <=> (2S,4S)-4-Hydroxy-2,3,4,5-tetrahydrodipicolinate + NADPH + H+ (R04199, EC 1.17.1.8). Catalysed by 4-hydroxy-tetrahydrodipicolinate reductase: DVS28_a3357, DVS28_a4158.

## Other genes on the map
* DVS28_a0619: Aspartate-semialdehyde dehydrogenase [K00133; EC 1.2.1.11]
